Molybdopterin biosynthesis in Sphaerimonospora thailandensis

Class: Cofactor biosynthesis. Proteins placed by automatic annotation (unreviewed entries).

Member: molybdopterin molybdotransferase (EC 2.10.1.1). Genes: Mth01_45800 (A0A8J3REG5)
  adenylyl-molybdopterin + molybdate = Mo-molybdopterin + AMP + H(+) [RHEA:35047]
Member: GTP 3',8-cyclase (EC 4.1.99.22). Genes: moaA (Mth01_38910, A0A8J3RFW5)
  GTP + AH2 + S-adenosyl-L-methionine = (8S)-3',8-cyclo-7,8-dihydroguanosine 5'-triphosphate + 5'-deoxyadenosine + L-methionine + A + H(+) [RHEA:49576]
Member: cyclic pyranopterin monophosphate synthase (EC 4.6.1.17). Genes: moaC (Mth01_45790, A0A8J3RAD4)
  (8S)-3',8-cyclo-7,8-dihydroguanosine 5'-triphosphate = cyclic pyranopterin phosphate + diphosphate [RHEA:49580]
Other members. Genes: Mth01_45780 (A0A8J3RCM1)
